Propanoate degradation in Halomonas cerina

Class: Organic acid metabolism. Proteins placed by automatic annotation (unreviewed entries).

Member: aconitate hydratase (EC 4.2.1.3); 2-methylisocitrate dehydratase (EC 4.2.1.99). Genes: FHR94_000216 (A0A839V4S8)
  citrate = D-threo-isocitrate [RHEA:10336]
  (2S,3R)-3-hydroxybutane-1,2,3-tricarboxylate = 2-methyl-cis-aconitate + H2O [RHEA:17941]
Member: methylisocitrate lyase (EC 4.1.3.30). Genes: prpB (FHR94_002036, A0A839VA47)
  (2S,3R)-3-hydroxybutane-1,2,3-tricarboxylate = pyruvate + succinate [RHEA:16809]
Member: 2-methylcitrate dehydratase (EC 4.2.1.79). Genes: FHR94_002032 (A0A839V6M0)
  (2S,3S)-2-methylcitrate = 2-methyl-cis-aconitate + H2O [RHEA:17725]
